# Protein modification > cysteine disulfide formation > endoplasmic reticulum > protein disulfide isomerase (PDI-B)

Organism: Sorghum bicolor
Source: MapMan bin assignment (PLAZA 5.0)

Genes assigned to this bin (2):
- LOC8064253 (protein disulfide isomerase-like 5-3)
- LOC8080302 (protein disulfide isomerase-like 5-2)

Identifier: 18.12.1.3
Parent bin: Protein modification > cysteine disulfide formation > endoplasmic reticulum
